Organism: Gillisella taibaishanensis. Proteins placed by automatic annotation (unreviewed entries).

Sub-pathway: dimethylallyl diphosphate from (2E)-4-hydroxy-3-methylbutenyl diphosphate
Step 1 of 1: 4-hydroxy-3-methylbut-2-enyl diphosphate reductase (EC 1.17.7.4). Genes: ispH (BJF91_23325, A0A1Q9AAX1)
  dimethylallyl diphosphate + 2 oxidized [2Fe-2S]-[ferredoxin] + H2O = (2E)-4-hydroxy-3-methylbut-2-enyl diphosphate + 2 reduced [2Fe-2S]-[ferredoxin] + 2 H(+) [RHEA:24825]
  isopentenyl diphosphate + 2 oxidized [2Fe-2S]-[ferredoxin] + H2O = (2E)-4-hydroxy-3-methylbut-2-enyl diphosphate + 2 reduced [2Fe-2S]-[ferredoxin] + 2 H(+) [RHEA:24488]

Pathway: dimethylallyl diphosphate biosynthesis (isoprenoid biosynthesis) in Gillisella taibaishanensis.
